Protein Synthesis: Isoleucine (SMP0119393, PW120616)

Organism: Bos taurus
Category: Protein Pathway
Propagated by homology from SMP0111872

Summary:
Protein synthesis is an essential life process that builds the important large amino acid macromolecules that function as enzymes, antibodies, and cellular structural components. Although synthesis begins with the transcription of DNA into RNA, this pathway depicts the reactions that occur during translation. Transcribed messenger RNA (mRNA), which contains the genetic code to direct protein synthesis, is transported out of the nucleus and becomes bound to ribosomes in the cytoplasm or endoplasmic reticulum. The amino acids required to assemble polypeptide chains are delivered to the ribosomes using transfer RNA (tRNA). Each tRNA molecule has both a binding site for a specific amino acid and a three-nucleotide sequence called the anticodon that forms three complementary base pairs with an mRNA codon. Charging or loading the appropriate amino acid onto its tRNA is carried out by an aminoacyl-tRNA synthetase (aaRS or ARS), also called tRNA-ligase. This enzyme catalyzes the esterification of an amino acid to one of all its compatible tRNAs to form an aminoacyl-tRNA. Each of the twenty amino acids has a corresponding aa-tRNA made by a specific aminoacyl-tRNA synthetase. Ribosomes match the anticodons of the charged tRNA molecules with successive codons of the mRNA. After a match is found, the ribosome transfers the amino acid from the matching tRNA onto the growing peptide chain via a reaction termed peptide condensation, and the tRNAs, no longer carrying amino acids, are released.

Reactions and transport:
1. L-Isoleucine + Adenosine triphosphate + tRNA(Ile) => Adenosine monophosphate + L-Isoleucyl-tRNA(Ile) + Pyrophosphate; catalyst: IARS protein (IARS1); EC 6.1.1.5; in Cytoplasm
2. Large 60S Ribosomal Subunit (Bos taurus)_Small 40S Ribosomal Subunit (Bos taurus)_mRNA (RPS16, RPS3A, RPSA, RPS11, RPS28, RPS2, RPS20, RPS8, RPS4X, RPS10, RPS23, RPS21, RPS7, RPS3, RPS9, RPS19, RPS25, RPS6, RPS18, RPS26, RPS24, RPS17, RPS5, RPS13, RPS15A, RPS29, RPS15, FAU, RPS27, RACK1, RPS12, RPL39, RPL4, RPL17, RPL28, RPL18A, RPL27, RPL27A, RPLP2, RPLP0, RPL36A, RPL18, RPL10A, RPL23, RPL36, RPL13, RPLP1, RPL35, RPL9, RPL24, RPL29, RPL35A, RPL10, RPL32, RPL37, RPL22, RPL7A, RPL14, RPL6, RPL21, RPL8, RPL13A, RPL37A, RPL15, RPL34, RPL11, RPL7, RPL12, UBA52, RPL19, RPL30, RPL3, RPL23A, RPL38, RPL5, RPL31, RPL26) + L-Isoleucyl-tRNA(Ile) => L-Isoleucyl-tRNA(Ile)_Large 60S Ribosomal Subunit (Bos taurus)_Small 40S Ribosomal Subunit (Bos taurus)_mRNA (RPS16, RPS3A, RPSA, RPS11, RPS28, RPS2, RPS20, RPS8, RPS4X, RPS10, RPS23, RPS21, RPS7, RPS3, RPS9, RPS19, RPS25, RPS6, RPS18, RPS26, RPS24, RPS17, RPS5, RPS13, RPS15A, RPS29, RPS15, FAU, RPS27, RACK1, RPS12, RPL39, RPL4, RPL17, RPL28, RPL18A, RPL27, RPL27A, RPLP2, RPLP0, RPL36A, RPL18, RPL10A, RPL23, RPL36, RPL13, RPLP1, RPL35, RPL9, RPL24, RPL29, RPL35A, RPL10, RPL32, RPL37, RPL22, RPL7A, RPL14, RPL6, RPL21, RPL8, RPL13A, RPL37A, RPL15, RPL34, RPL11, RPL7, RPL12, UBA52, RPL19, RPL30, RPL3, RPL23A, RPL38, RPL5, RPL31, RPL26); in Cytoplasm

Linked pathways:
Isoleucine Biosynthesis via L-Isoleucine

Proteins:
40S ribosomal protein S8 (RPS8, Q5E958); 40S ribosomal protein S7 (RPS7, A6H769); 40S ribosomal protein S9 (RPS9, A6QLG5); 40S ribosomal protein S6 (RPS6, Q5E995); 40S ribosomal protein S12 (RPS12, Q76I81); 40S ribosomal protein S13 (RPS13, Q56JX8); 40S ribosomal protein S11 (RPS11, Q3T0V4); 40S ribosomal protein S10 (RPS10, Q3T0F4); 60S ribosomal protein L10a (RPL10A, Q5E9E6); 60S ribosomal protein L9 (RPL9, Q3SYR7); 40S ribosomal protein S2 (RPS2, O18789); 60S ribosomal protein L8 (RPL8, Q3T0S6); 60S ribosomal protein L12 (RPL12, P61284); 40S ribosomal protein S5 (RPS5, Q5E988); 60S ribosomal protein L13a (RPL13A, Q3SZ90); 40S ribosomal protein S3 (RPS3, Q3T169); 60S ribosomal protein L11 (RPL11, Q3T087); 40S ribosomal protein S4 (RPS4X, P79103); 60S ribosomal protein L10 (RPL10, Q9XSI3); 40S ribosomal protein S3a (RPS3A, Q56JV9); 60S ribosomal protein L15 (RPL15, Q5EAD6); 60S ribosomal protein L14 (RPL14, Q3T0U2); IARS protein (IARS1, A7MBC5); 60S ribosomal protein L13 (RPL13, Q56JZ1); Similar to ribosomal protein L21 (RPL21, Q861S4); 60S ribosomal protein L18a (RPL18A, Q3T003); 60S ribosomal protein L17 (RPL17, Q3T025); 60S ribosomal protein L19 (RPL19, Q3T0W9); 60S ribosomal protein L18 (RPL18, Q5E973); 60S ribosomal protein L37 (RPL37, P79244); 60S ribosomal protein L36 (RPL36, Q3T171); 40S ribosomal protein S30 (FAU, P62866); 60S ribosomal protein L36a (RPL36A, Q3SZ59); 40S ribosomal protein S29 (RPS29, P62276); 60S ribosomal protein L37a (RPL37A, Q3MIC0); 40S ribosomal protein SA (RPSA, P26452); 60S ribosomal protein L39 (RPL39, Q3T051); Ubiquitin-60S ribosomal protein L40 (UBA52, P63048); 60S ribosomal protein L38 (RPL38, Q32PB9); Receptor of activated protein C kinase 1 (RACK1, P63243); 60S ribosomal protein L3 (RPL3, P39872); 60S acidic ribosomal protein P2 (RPLP2, P42899); 60S acidic ribosomal protein P1 (RPLP1, Q56K14); 60S ribosomal protein L4 (RPL4, Q58DW0); 60S acidic ribosomal protein P0 (RPLP0, Q95140); 60S ribosomal protein L7a (RPL7A, Q2TBQ5); 60S ribosomal protein L6 (RPL6, Q58DQ3); 60S ribosomal protein L7 (RPL7, Q58DT1); 60S ribosomal protein L5 (RPL5, Q58DW5); 40S ribosomal protein S16 (RPS16, Q3T0X6); 60S ribosomal protein L23 (RPL23, Q3T057); 60S ribosomal protein L23a (RPL23A, Q24JY1); 40S ribosomal protein S15a (RPS15A, Q76I82); 60S ribosomal protein L24 (RPL24, Q862I1); 40S ribosomal protein S15 (RPS15, Q56K10); Ribosomal protein L22 (RPL22, F1N301); Similar to ribosomal protein S14 (Q862B7); 60S ribosomal protein L27 (RPL27, P61356); 40S ribosomal protein S20 (RPS20, Q3ZBH8); 60S ribosomal protein L26 (RPL26, P61257); 40S ribosomal protein S17 (RPS17, A5PK63); 40S ribosomal protein S19 (RPS19, Q32PD5); 60S ribosomal protein L27a (RPL27A, Q56K03); 40S ribosomal protein S18 (RPS18, Q3T0R1); 60S ribosomal protein L31 (RPL31, Q56JX3); 40S ribosomal protein S21 (RPS21, Q32PB8); 60S ribosomal protein L28 (RPL28, Q3T0L7); 60S ribosomal protein L30 (RPL30, Q3T0D5); 40S ribosomal protein S24 (RPS24, Q56JU9); 60S ribosomal protein L29 (RPL29, Q58DW3); 40S ribosomal protein S23 (RPS23, Q3T199); 60S ribosomal protein L35 (RPL35, Q3MHM7); 40S ribosomal protein S28 (RPS28, Q56JX6); 40S ribosomal protein S26 (RPS26, Q56JV1); 60S ribosomal protein L32 (RPL32, Q3SZQ6); 60S ribosomal protein L35a (RPL35A, Q56JY1); 40S ribosomal protein S27 (RPS27, Q2KHT7); Ribosomal protein L34 (RPL34, F1ML72); 40S ribosomal protein S25 (RPS25, Q56JX5)

Metabolites:
Adenosine monophosphate; Adenosine triphosphate; L-Isoleucine; Pyrophosphate

References:
PMID 10684968, PMID 7948030, PMID 16305752, PMID 10841175, PMID 12658628, PMID 19393038, PMID 7588717, PMID 1170880, PMID 6254502